# Thiamine metabolism - Ictalurus furcatus (blue catfish)
KEGG pathway ifu00730
Organism: Ictalurus furcatus (blue catfish) (Eukaryotes > Animals > Fishes > Siluriformes)
Genes are placed on KEGG's reference pathway by orthology. The organism may not use every step.
Class: Metabolism > Metabolism of cofactors and vitamins

Reactions:
* Thiamin monophosphate => Thiamine. Thiamin monophosphate + H2O <=> Thiamine + Orthophosphate (R02135, EC 3.1.3.1, 3.1.3.2). Catalysed by alkaline phosphatase: alpi.2 (128613687), alpi.1 (128613688), alp3 (128621730), alpl (128624784); low molecular weight phosphotyrosine protein phosphatase: acp1 (128619308).
* Thiamine => Thiamin diphosphate. ATP + Thiamine <=> AMP + Thiamin diphosphate (R00619, EC 2.7.6.2). Catalysed by thiamine pyrophosphokinase: tpk1 (128599621).
* Thiamin diphosphate => Thiamin monophosphate. Thiamin diphosphate + H2O <=> Thiamin monophosphate + Orthophosphate (R00615, EC 3.6.1.15). Catalysed by nucleoside-triphosphatase: ntpcr (128608180).
* Thiamin triphosphate => Thiamin diphosphate. Thiamin triphosphate + H2O <=> Thiamin diphosphate + Orthophosphate (R00618, EC 3.6.1.28). Catalysed by thiamine-triphosphatase: thtpa (128599819).
* Thiamin diphosphate => Thiamin triphosphate. Thiamin diphosphate + ADP <=> Thiamin triphosphate + AMP (R11319, EC 2.7.4.3). Catalysed by adenylate kinase: ak5l (128599327), ak2 (128600296), ak1 (128603786), ak5 (128609718), 128612373, 128612375, ak4 (128614533), ak8 (128625592).
* [Enzyme]-cysteine + L-Cysteine => [Enzyme]-S-sulfanylcysteine. [Enzyme]-cysteine + L-Cysteine <=> [Enzyme]-S-sulfanylcysteine + L-Alanine (R07460, EC 2.8.1.7). Catalysed by cysteine desulfurase: nfs1 (128625215).
